Tricarboxylic acid cycle in Capnocytophaga cynodegmi

Class: Carbohydrate metabolism. Proteins placed by automatic annotation (unreviewed entries).

Sub-pathway: (S)-malate from fumarate
Step 1 of 1: fumarate hydratase (EC 4.2.1.2). Genes: fumC (CCYN2B_40072, A0A0B7HDH8)
  (S)-malate = fumarate + H2O [RHEA:12460]

Sub-pathway: isocitrate from oxaloacetate
Step 1 of 2: citrate synthase (unknown stereospecificity) (EC 2.3.3.16); citrate (Si)-synthase (EC 2.3.3.1). Genes: gltA (CCYN2B_110066, A0A0B7H3L8)
  oxaloacetate + acetyl-CoA + H2O = citrate + CoA + H(+) [RHEA:16845]
Step 2 of 2: aconitate hydratase (EC 4.2.1.3). Genes: CCYN2B_20005 (A0A0B7H420)
  citrate = D-threo-isocitrate [RHEA:10336]

Sub-pathway: succinate from succinyl-CoA (ligase route)
Step 1 of 1: succinate--CoA ligase (ADP-forming) (EC 6.2.1.5); succinate--CoA ligase (GDP-forming) (EC 6.2.1.4). Genes: sucC (CCYN2B_120064, A0A0B7H4C1)
  succinate + ATP + CoA = succinyl-CoA + ADP + phosphate [RHEA:17661]
  GTP + succinate + CoA = succinyl-CoA + GDP + phosphate [RHEA:22120]
